stachyose biosynthesis

Organism: Physcomitrella patens
Source: MossCyc enzyme list, placed on PMN pathways by enzyme name (computationally predicted pathway/genome database)

Identifier: PWY-5337
Synonyms: raffinose biosynthesis
Pathway class: Oligosaccharide Biosynthesis
Evidence in the reference record: experimental
References: PMID 10334866, 11115877, 11846875, 15474032

Summary (from the reference record of this pathway):
General Information: Stachyose and raffinose are two members of the so-called 'raffinose series' of sucrosyl oligosaccharides (also known as raffinose family oligosaccharides, RFOs). Sucrosyl oligosaccharides represent a large portion of primary oligosaccharides in plants (defined as oligosaccharides synthesized by the action of a glycosyl transferase that mediates the transfer of a glycopyranosyl residue to either the glucopyranosyl or fructofuranosyl moiety of sucrose. They are differentiated from secondary oligosaccharides which are generated by the hydrolysis of higher oligosaccharides, polysaccharides or heterosides. For review, see ). Members of the raffinose series occur at least in traces in each plant family; it is one of the most widespread sucrosyl oligosaccharide series in flowering plants and might even be ubiquitous (see for review). This series comprises raffinose, stachyose, verbascose,ajugose (see also ajugose biosynthesis I (galactinol-dependent)) as well as several other compounds with a higher degree of polymerization (DP; the highest is a nonasaccharide; none of these higher-DP oligosaccharides in the series have not yet been named). The sugars of this series consist of α1,6-linked chains of D-galactose attached to the 6-glucosyl position of sucrose. They are synthesized in leaves, roots and tubers. Raffinose is usually found in all parts of the plants including seeds, unless another sucrosyl oligosaccharide series prevails. Stachyose is often the main oligosaccharide in storage organs although variations occur between species. Functionally, these soluble carbohydrates are used for carbon transport and storage by the plant, although they have also been reported as possibly acting as protective agents during maturation of drying seeds and during cold stress [PMID 12223781, 11115899]. Sugars of this series have long been considered as undesirable non-digestible factors that promote flatulence. Recently, however, it has been suggested that they might have beneficial effects on the gut microflora. Moreover, they have been suggested for non-food applications (organ preservation) [PMID 11308150]. Enzymes of the pathway: The first step of the biosynthesis starts with the formation of the unusual galactosyl donor galactinol. The enzyme allowing the formation of this compound is galactinol synthase, which catalyzes the transfer of a galactosyl residue from UDP-galactose onto myo-inositol [UDP-galactose:myo-inositol (1-α-D) galactosyltransferase]. Several enzymes with this activity have been characterized and purified. The only known function of galactinol is in the biosynthesis of RFOs; it has therefore been postulated that galactinol synthase might be the committed and regulatory step for the synthesis of these compounds. The following step consists in the transfer of galactosyl units from galactinol to sucrose to form raffinose, the first RFO of the series. The enzyme catalyzing this reaction is known as raffinose synthase (galactinol:sucrose 6-galactosyltransferase). Stachyose is formed by the additional incorporation of a galactosyl unit to raffinose by a stachyose synthase (galactinol:raffinose 6-galactosyltransferase).

Steps:
1. UDP-α-D-galactose + myo-inositol => H+ + galactinol + UDP (EC 2.4.1.123; 2.4.1.123-RXN)
   no enzyme is linked to this step in the database
2. galactinol + sucrose => myo-inositol + raffinose (EC 2.4.1.82; 2.4.1.82-RXN)
   enzyme: raffinose synthase, encoded by Pp3c23_9080, Pp3c8_5920
3. galactinol + raffinose => myo-inositol + stachyose (EC 2.4.1.67; 2.4.1.67-RXN)
   no enzyme is linked to this step in the database

Genes (2): Pp3c23_9080, Pp3c8_5920
